Target: Itch
Organism: Rattus norvegicus (translated from human by orthology)
Evidence: text mining, prediction, high-throughput screens or automatic expansion of pathway diagrams; not curated as such by hand
Identifier: A0A0G2K9T1

Text-mined or predicted regulation:
- A6IUK8 induces transcription of Itch [ExTRI; PMID 18701449]
- Rela induces transcription of Itch [ExTRI; PMID 23782702]
- Tp63 (Tumor protein 63) induces transcription of Itch [ExTRI; PMID 16908849]
- Transcription factors without a cited paper, each regulates transcription of Itch: A0A8I5ZMQ8, Egr1, Esr1, Ets1, Fos, Foxa1, Foxp1, Gata2, Gata3, Hnf4a, Mitf, Spi1, Tfap2c [PAZAR, DoRothEA confidence D]; A6IYS9 [HOCOMOCO, ReMap, DoRothEA confidence C]